Isopentenyl diphosphate biosynthesis via mevalonate pathway in candidate division MSBL1 archaeon SCGC-AAA259A05

Class: Isoprenoid biosynthesis. Proteins placed by automatic annotation (unreviewed entries).

Sub-pathway: isopentenyl diphosphate from (R)-mevalonate
Step 1 of 3: mevalonate kinase (EC 2.7.1.36). Genes: mvk (AKJ57_00845, A0A133UBH1)
  (R)-mevalonate + ATP = (R)-5-phosphomevalonate + ADP + H(+) [RHEA:17065]
